Organism: Trifolium pratense
Source: MapMan bin assignment (PLAZA 5.0)

Genes assigned to this bin (1):
- TPR.G23489

MapMan bin: Coenzyme metabolism > iron-sulfur cluster assembly machinery > mitochondrial ISC system > assembly phase > adrenodoxin oxidoreductase
Identifier: 7.11.2.1.6
Parent bin: Coenzyme metabolism > iron-sulfur cluster assembly machinery > mitochondrial ISC system > assembly phase
